Phenylpropanoid biosynthesis in Thielavia heterothallica (strain ATCC 42464 / BCRC 31852 / DSM 1799)
Subsystem of Path2Models BMID000000142733, a genome-scale metabolic model of Thielavia heterothallica (strain ATCC 42464 / BCRC 31852 / DSM 1799). It holds 4 reactions and 6 genes.
The model assigns no subsystems; reactions are grouped by the KEGG pathway of their KEGG reaction, so a group may be only a fragment of its pathway. Arrows are two-way because the pipeline did not curate directions.

1. Donor:hydrogen-peroxide oxidoreductase (MNXR15520_i), EC 1.11.1.21, 1.11.1.7
   4-hydroxycinnamyl alcohol <=> p-hydroxyphenyl lignin  (intracellular)
   Genes: MYCTH_2303088

2. Donor:hydrogen-peroxide oxidoreductase (MNXR15083_i), EC 1.11.1.21, 1.11.1.7
   coniferol <=> guaiacyl lignin  (intracellular)
   Genes: MYCTH_2303088

3. Donor:hydrogen-peroxide oxidoreductase (MNXR35951_i), EC 1.11.1.21, 1.11.1.7
   sinapyl alcohol <=> syringal lignin  (intracellular)
   Genes: MYCTH_2303088

4. beta-D-Glucosyl-2-coumarinate glucohydrolase (MNXR942_i), EC 3.2.1.21
   H2O + cis-beta-D-glucosyl-2-hydroxycinnamate <=> cis-2-coumarate + D-glucopyranose  (intracellular)
   Genes: MYCTH_38200 or MYCTH_58882 or MYCTH_62925 or MYCTH_66804 or MYCTH_80304